# Cell cycle organisation > cytokinesis > cell-plate formation > phragmoplastin-interacting factor (PHIP1)

Organism: Marchantia polymorpha
Source: MapMan bin assignment (PLAZA 5.0)

Genes assigned to this bin (1):
- Mapoly0121s0015

Identifier: 13.4.2.7
Parent bin: Cell cycle organisation > cytokinesis > cell-plate formation
